# Protein homeostasis > ubiquitin-proteasome system > ubiquitin-fold protein conjugation > ubiquitin conjugation (ubiquitylation) > ubiquitin-ligase E3 activities > RING-domain E3 ligase activities > RING-v-class E3 ligase

Organism: Brassica oleracea
Source: MapMan bin assignment (PLAZA 5.0)

Genes assigned to this bin (27):
- BolC1t05630H
- BolC2t06083H
- BolC2t06914H
- BolC2t07244H
- BolC2t11017H
- BolC2t12277H
- BolC3t15634H
- BolC3t16490H
- BolC3t16619H
- BolC3t18697H
- BolC3t18981H
- BolC3t19463H
- BolC5t28914H
- BolC5t29956H
- BolC5t34488H
- BolC5t34491H
- BolC5t34748H
- BolC6t36995H
- BolC7t43710H
- BolC7t43868H
- BolC8t46814H
- BolC8t52135H
- BolC9t53097H
- BolC9t58197H
- BolC9t60077H
- BolC9t60092H
- BolC9t60093H

Identifier: 19.2.2.1.4.3.4
Parent bin: Protein homeostasis > ubiquitin-proteasome system > ubiquitin-fold protein conjugation > ubiquitin conjugation (ubiquitylation) > ubiquitin-ligase E3 activities > RING-domain E3 ligase activities
